EMBL GEMs Vibrio sonorensis CAIM 1076: Fatty Acid Metabolism
Organism: Vibrio sonorensis CAIM 1076
5 reactions and 1 gene.
The model file names no subsystems; reactions are grouped by the subsystem or pathway that their identifiers have in BiGG, VMH, KEGG or MetaCyc, so a group may be only a fragment of its pathway.

1. Palmitoyl CoA desaturase  n C160CoA   n C161CoA, EC 1.14.19.1
   H+ + NADPH + O2 + Palmitoyl-CoA (n-C16:0CoA) => 2 H2O + Hexadecenoyl-CoA (n-C16:1CoA) + NADP+  (cytosol)
   Genes: WP_070966556.1

2. Stearoyl CoA desaturase  n C180CoA   n C181CoA, EC 1.14.19.1
   H+ + NADPH + O2 + Stearoyl-CoA (n-C18:0CoA) => 2 H2O + NADP+ + Octadecenoyl-CoA (n-C18:1CoA)  (cytosol)
   Genes: WP_070966556.1

3. PLIPA1E160, EC 3.1.1.32
   H2O + Phosphatidylethanolamine (dihexadecanoyl, n-C16:0) => 2-Acyl-sn-glycero-3-phosphoethanolamine (n-C16:0) + H+ + Hexadecanoate (n-C16:0)  (cytosol)

4. PLIPA1E180, EC 3.1.1.32
   H2O + Phosphatidylethanolamine (dioctadecanoyl, n-C18:0) => 2-Acyl-sn-glycero-3-phosphoethanolamine (n-C18:0) + H+ + Octadecanoate (n-C18:0)  (cytosol)

5. Fatty acid oxidation (octadecanoate)
   ATP + 9 CoA + 8 FAD + 8 H2O + 8 NAD+ + Octadecanoate (n-C18:0) => 9 Acetyl-CoA + AMP + 8 FADH2 + 8 H+ + 8 NADH + Diphosphate  (cytosol)